EMBL GEMs Weissella bombi R 53094: PHAs Metabolism
Organism: Weissella bombi R 53094
4 reactions.
The model file names no subsystems; reactions are grouped by the subsystem or pathway that their identifiers have in BiGG, VMH, KEGG or MetaCyc, so a group may be only a fragment of its pathway.

1. 3 Hydroxyacyl ACPCoA Transacylase
   (R)-3-Hydroxydecanoyl-[acyl-carrier protein] + Coenzyme A ⇌ Acyl carrier protein + (R)-Hydroxydecanoyl-CoA  (cytosol)

2. 3 Hydroxyacyl ACPCoA Transacylase
   (R)-3-Hydroxyoctanoyl-[acyl-carrier protein] + Coenzyme A ⇌ Acyl carrier protein + (R)-Hydroxyoctanoyl-CoA  (cytosol)

3. 3R  3 Hydroxyacyl CoANADP oxidoreductase, EC 1.1.1.36
   3-Oxooctanoyl-CoA + H+ + Nicotinamide adenine dinucleotide phosphate - reduced ⇌ Nicotinamide adenine dinucleotide phosphate + (R)-Hydroxyoctanoyl-CoA  (cytosol)

4. 3R  3 Hydroxyacyl CoANADP oxidoreductase, EC 1.1.1.36
   3-Oxodecanoyl-CoA + H+ + Nicotinamide adenine dinucleotide phosphate - reduced ⇌ Nicotinamide adenine dinucleotide phosphate + (R)-Hydroxydecanoyl-CoA  (cytosol)